Organism: Mus musculus (translated from human by orthology)

Regulation collected from pathway and interaction resources:
1. Phosphorylation at Ser858 by Prkaca [PhosphoSite]

Target: Srgap3
Identifier: Q812A2
Protein name: SLIT-ROBO Rho GTPase-activating protein 3